Path2Models BMID000000140887: Tyrosine metabolism
Organism: Monosiga brevicollis MX1
16 reactions and 10 genes.
The model assigns no subsystems; reactions are grouped by the KEGG pathway of their KEGG reaction, so a group may be only a fragment of its pathway. Arrows are two-way because the pipeline did not curate directions.

1. 3,4-dihydroxyphenylethyleneglycol:NAD+ oxidoreductase, EC 1.1.1.1
   3,4-dihydroxyphenylethyleneglycol + NAD(+) <=> H(+) + NADH(2-) + 3,4-dihydroxymandelaldehyde  (intracellular)
   Genes: MONBRDRAFT_20739 or MONBRDRAFT_32407

2. 4-[(1R)-2-Amino-1-hydroxyethyl]-1,2-benzenediol:oxygen oxidoreductase(deaminating)(flavin-containing), EC 1.4.3.4
   H(+) + H2O + dioxygen + noradrenaline <=> H(+) + NH4(+) + 3,4-dihydroxymandelaldehyde + hydrogen peroxide  (intracellular)
   Genes: MONBRDRAFT_23499

3. 4-[(1R)-1-Hydroxy-2-(methylamino)ethyl]-1,2-benzenediol:oxygen oxidoreductase(deaminating)(flavin-containing), EC 1.4.3.4
   H2O + R-adrenaline + dioxygen <=> 3,4-dihydroxymandelaldehyde + hydrogen peroxide + methylammonium  (intracellular)
   Genes: MONBRDRAFT_23499

4. L-Metanephrine:oxygen oxidoreductase (deaminating) (flavin-containing), EC 1.4.3.4
   H(+) + H2O + dioxygen + Metanephrine <=> H(+) + 3-methoxy-4-hydroxyphenylglycolaldehyde + hydrogen peroxide + methylammonium  (intracellular)
   Genes: MONBRDRAFT_23499

5. L-Normetanephrine:oxygen oxidoreductase (deaminating) (copper-containing), EC 1.4.3.4
   H2O + dioxygen + L-Normetanephrine <=> NH4(+) + 3-methoxy-4-hydroxyphenylglycolaldehyde + hydrogen peroxide  (intracellular)
   Genes: MONBRDRAFT_23499

6. 4-(2-Aminoethyl)-1,2-benzenediol:oxygen oxidoreductase(deaminating)(flavin-containing), EC 1.4.3.21, 1.4.3.4, 1.4.3.6, 1.4.9.2
   H2O + dopamine + dioxygen <=> 3,4-dihydroxyphenylacetaldehyde + NH4(+) + hydrogen peroxide  (intracellular)
   Genes: MONBRDRAFT_23499

7. 3-Methoxytyramine:oxygen oxidoreductase (deaminating) (copper-containing), EC 1.4.3.4
   H2O + 3-methoxytyramine + dioxygen <=> NH4(+) + hydrogen peroxide + (4-hydroxy-3-methoxyphenyl)acetaldehyde  (intracellular)
   Genes: MONBRDRAFT_23499

8. Tyramine:oxygen oxidoreductase(deaminating)(flavin-containing), EC 1.4.3.21, 1.4.3.22, 1.4.3.4, 1.4.3.6, 1.4.9.2
   H2O + dioxygen + tyramine <=> NH4(+) + hydrogen peroxide + (4-hydroxyphenyl)acetaldehyde  (intracellular)
   Genes: MONBRDRAFT_23499

9. L-Tyrosine:oxygen oxidoreductase (deaminating), EC 1.4.3.2
   H(+) + H2O + dioxygen + L-tyrosine zwitterion <=> H(+) + NH4(+) + 3-(4-hydroxyphenyl)pyruvate + hydrogen peroxide  (intracellular)
   Genes: MONBRDRAFT_21358 or MONBRDRAFT_39309

10. 4-Hydroxyphenylpyruvate:oxygen oxidoreductase (hydroxylating,decarboxylating), EC 1.13.11.27
   CO(2) + homogentisate <=> 3-(4-hydroxyphenyl)pyruvate + dioxygen  (intracellular)
   Genes: MONBRDRAFT_32271

11. L-tyrosine:2-oxoglutarate aminotransferase, EC 2.6.1.1, 2.6.1.5, 2.6.1.57, 2.6.1.9
   2-oxoglutarate + L-tyrosine zwitterion <=> 3-(4-hydroxyphenyl)pyruvate + L-glutamate  (intracellular)
   Genes: MONBRDRAFT_21358 or MONBRDRAFT_39309

12. L-tyrosine:pyruvate aminotransferase, EC 2.6.1.58
   pyruvate + L-tyrosine zwitterion <=> 3-(4-hydroxyphenyl)pyruvate + L-alanine zwitterion  (intracellular)
   Genes: MONBRDRAFT_21358 or MONBRDRAFT_39309

13. Homogentisate:oxygen 1,2-oxidoreductase (decyclizing), EC 1.13.11.5
   H(+) + 4-maleylacetoacetate <=> homogentisate + dioxygen  (intracellular)
   Genes: MONBRDRAFT_33614

14. 3-fumarylpyruvate fumarylhydrolase, EC 3.7.1.-, 3.7.1.20, 3.7.1.5
   H2O + 3-fumarylpyruvate <=> H(+) + pyruvate + fumarate(2-)  (intracellular)
   Genes: MONBRDRAFT_16156

15. 4-fumarylacetoacetate fumarylhydrolase, EC 3.7.1.2
   H2O + 4-fumarylacetoacetate(2-) <=> H(+) + acetoacetate + fumarate(2-)  (intracellular)
   Genes: MONBRDRAFT_34985

16. 4-Maleylacetoacetate cis-trans-isomerase, EC 5.2.1.2
   4-maleylacetoacetate <=> 4-fumarylacetoacetate(2-)  (intracellular)
   Genes: MONBRDRAFT_21180